A KEGG organism pathway
Organism: Anaerobacillus isosaccharinicus (Prokaryotes > Bacteria > Bacilli > Anaerobacillus)
Derived from the reference map by orthology, which does not show that the pathway is active here.

## Reaction sequence 1 (genes listed for only part of it)
1. L-Tyrosine => 3-(4-Hydroxyphenyl)pyruvate. L-Tyrosine + 2-Oxoglutarate <=> 3-(4-Hydroxyphenyl)pyruvate + L-Glutamate (R00734, EC 2.6.1.1, 2.6.1.9). Catalysed by aspartate aminotransferase: AWH56_024680; histidinol-phosphate aminotransferase: hisC (AWH56_024835). Alternatively: L-Tyrosine + H2O + Oxygen <=> 3-(4-Hydroxyphenyl)pyruvate + Ammonia + Hydrogen peroxide (R00729, EC 1.4.3.2). Catalysed by L-amino-acid oxidase: AWH56_019780.
2. 3-(4-Hydroxyphenyl)pyruvate => Homogentisate. 3-(4-Hydroxyphenyl)pyruvate + Oxygen <=> Homogentisate + CO2 (R02521, EC 1.13.11.27). Catalysed by 4-hydroxyphenylpyruvate dioxygenase: hppD (AWH56_021130).
3. Homogentisate => 4-Maleylacetoacetate. Homogentisate + Oxygen <=> 4-Maleylacetoacetate (R02519, EC 1.13.11.5). Catalysed by homogentisate 1,2-dioxygenase: AWH56_021115.
4. 4-Maleylacetoacetate => 4-Fumarylacetoacetate. Reaction R03181. No gene is listed for this step.
5. 4-Fumarylacetoacetate => Acetoacetate + Fumarate. Acetoacetate + Fumarate <=> 4-Fumarylacetoacetate + H2O (R01364, EC 3.7.1.2). Catalysed by fumarylacetoacetase: fahA (AWH56_021120).

## Further reactions
  Tyramine => 4-Hydroxyphenylacetaldehyde. Tyramine + H2O + Oxygen <=> 4-Hydroxyphenylacetaldehyde + Ammonia + Hydrogen peroxide (R02382, EC 1.4.3.4). Catalysed by monoamine oxidase: AWH56_023400.
  Dopamine => 3,4-Dihydroxyphenylacetaldehyde. Dopamine + H2O + Oxygen <=> 3,4-Dihydroxyphenylacetaldehyde + Ammonia + Hydrogen peroxide (R04300, EC 1.4.3.4). Catalysed by monoamine oxidase: AWH56_023400.
  3-Methoxytyramine => 3-Methoxy-4-hydroxyphenylacetaldehyde. 3-Methoxytyramine + H2O + Oxygen <=> 3-Methoxy-4-hydroxyphenylacetaldehyde + Hydrogen peroxide + Ammonia (R04890, EC 1.4.3.4). Catalysed by monoamine oxidase: AWH56_023400.
  L-Noradrenaline => 3,4-Dihydroxymandelaldehyde. L-Noradrenaline + H2O + Oxygen <=> 3,4-Dihydroxymandelaldehyde + Ammonia + Hydrogen peroxide (R02532, EC 1.4.3.4). Catalysed by monoamine oxidase: AWH56_023400.
  L-Normetanephrine => 3-Methoxy-4-hydroxyphenylglycolaldehyde. L-Normetanephrine + H2O + Oxygen <=> 3-Methoxy-4-hydroxyphenylglycolaldehyde + Ammonia + Hydrogen peroxide (R04893, EC 1.4.3.4). Catalysed by monoamine oxidase: AWH56_023400.
  L-Adrenaline => 3,4-Dihydroxymandelaldehyde. L-Adrenaline + H2O + Oxygen <=> 3,4-Dihydroxymandelaldehyde + Methylamine + Hydrogen peroxide (R02919, EC 1.4.3.4). Catalysed by monoamine oxidase: AWH56_023400.
  L-Metanephrine => 3-Methoxy-4-hydroxyphenylglycolaldehyde. L-Metanephrine + H2O + Oxygen <=> 3-Methoxy-4-hydroxyphenylglycolaldehyde + Hydrogen peroxide + Methylamine (R04894, EC 1.4.3.4). Catalysed by monoamine oxidase: AWH56_023400.
  3,4-Dihydroxyphenylethyleneglycol <=> 3,4-Dihydroxymandelaldehyde. 3,4-Dihydroxyphenylethyleneglycol + NAD+ <=> 3,4-Dihydroxymandelaldehyde + NADH + H+ (R04880, EC 1.1.1.1). Catalysed by S-(hydroxymethyl)glutathione dehydrogenase / alcohol dehydrogenase: AWH56_023485; acetaldehyde dehydrogenase / alcohol dehydrogenase: adhE (AWH56_010370); alcohol dehydrogenase: AWH56_003035.

Name of this pathway: Tyrosine metabolism - Anaerobacillus isosaccharinicus
KEGG pathway aia00350
Class: Metabolism > Amino acid metabolism
